Clusters of the STRING functional association network
Organism: Mesocricetus auratus
Each line gives the genes, then the name.

Slurp2, Lynx1, Chrna4, Chrna10, Chrna7, Chrna6, Chrne, Rapsn, Chrna2, Chrna9, Ppp1r17, Chrnb4, Clrn2, Chrna5, Chrnb3, Ly6h, Slurp1, Chrna1, Lypd2, Chrnd, Chrnb1, Chrna3, Chrnb2, Chrng -> Acetylcholine-gated cation-selective channel activity, and Ly-6 antigen / uPA receptor -like domain
Slurp2, Chrna4, Chrna7, Chrna6, Chrne, Rapsn, Chrna2, Chrna9, Chrnb4, Chrna5, Chrnb3, Slurp1, Chrna1, Lypd2, Chrnd, Chrnb1, Chrna3, Chrnb2, Chrng -> Acetylcholine binding and downstream events, and CD59 antigen, conserved site
Slurp2, Chrna4, Chrna7, Chrna6, Chrna2, Chrna9, Chrnb4, Chrna5, Chrnb3, Slurp1, Chrna1, Chrnb1, Chrna3, Chrnb2 -> Highly calcium permeable postsynaptic nicotinic acetylcholine receptors, and Toxin
Chrna2, Chrna5, Chrnb3, Chrna1, Chrnb1 -> Highly calcium permeable nicotinic acetylcholine receptors
Slurp2, Chrna7, Chrnb4, Slurp1, Chrna3 -> Synaptic transmission involved in micturition, and Toxin
Chrne, Rapsn, Lypd2, Chrnd, Chrng -> Highly sodium permeable postsynaptic acetylcholine nicotinic receptors, and Snake toxin/toxin-like
P2rx4, P2ry12, P2ry14, P2rx6, P2rx5, P2ry4, P2rx1, P2rx2, P2rx3, P2ry2, P2ry6, P2ry13, Gpr34 -> Nucleotide receptor activity
P2rx6, P2rx5, P2rx1, P2rx2, P2rx3 -> Extracellularly ATP-gated cation channel activity
P2ry12, P2ry14, P2ry4, P2ry13, Gpr34 -> G protein-coupled purinergic nucleotide receptor activity
Oscp1, Slc25a18, Wdr54, Cdkl5, Pcdh19, Pttg1ip, CUNH8orf74, St7l, Slc25a35, Usp16, Slc25a22, Atp6v0c, Morn2 -> Mixed, incl. Malate-aspartate shuttle, and ST7 protein
Slc25a18, Cdkl5, Pcdh19, Slc25a22, Atp6v0c -> Malate-aspartate shuttle, and Neuron death in response to oxidative stress
Oscp1, Wdr54, CUNH8orf74, Usp16, Morn2 -> Mixed, incl. Flagellar C1a complex subunit C1a-32, and Histone H2A K63-linked deubiquitination
Prr22, Tmem41b, Tmem261, Olfr481, Klhdc4, Tldc2, Zfp185, R3hdm1, Armc6, Minar1, Ajm1, Rbms2, Prrt4, Cdhr4, Prnd, Sprn -> Mostly uncharacterized, incl. Prion, and Transmembrane protein 41A/B
Tmem41b, Tmem261, Klhdc4, Tldc2, Zfp185, Armc6, Rbms2 -> Mixed, incl. Transmembrane protein 41A/B, and Kelch motif
Diaph2, Srgap2, Actg1, Actl7a, Fmn1, ENSMAUP00000005330, Actb, Pfn4, Synpo, Fhdc1, Fmnl2, Pfn1, Diaph1, Tmsb4x, Fmnl3, Diaph3, Srgap1, Pfn3, Pfn2, Srgap3, Fmnl1 -> Mixed, incl. Formin Homology 2 Domain, and Profilin
Prr22, Ajm1, Prrt4, Prnd, Sprn -> Prion, and Protein phosphatase 1 binding
Diaph2, Actg1, Fmn1, ENSMAUP00000005330, Actb, Pfn4, Synpo, Fhdc1, Fmnl2, Pfn1, Diaph1, Fmnl3, Diaph3, Pfn3, Pfn2 -> Formin Homology 2 Domain, and Profilin
ENSMAUP00000000622, ENSMAUP00000002104, ENSMAUP00000003785, ENSMAUP00000006023, ENSMAUP00000007022, Pdap1, Tmem108, Cdv3, Serf1, Serf2, Tma7, Dap, Sub1 -> Mixed, incl. Translation machinery associated TMA7, and Small EDRK-rich factor 1/2
ENSMAUP00000000622, ENSMAUP00000003785, ENSMAUP00000006023, ENSMAUP00000007022, Sub1 -> Translation machinery associated TMA7, and Transcriptional Coactivator p15 (PC4)
Pdap1, Tmem108, Cdv3, Serf1, Dap -> Mixed, incl. Death-associated protein, and Small EDRK-rich factor 1/2
Cd99l2, Sfpq, Ccdc83, Slfn5, Rph3al, ENSMAUP00000008740, Sergef, Eva1b, Afap1l1, CUNH9orf85, Taf1a, Focad, Slfn11, LOC101835456, CUNH11orf68, LOC101839580, Heatr9, Slfn14, Pspc1 -> Mixed, incl. Schlafen family, and Domain of unknown function (DUF1917)
Cd99l2, Ccdc83, Slfn5, Rph3al, Sergef, Eva1b, Afap1l1, Taf1a, Slfn11, Heatr9, Slfn14 -> Mixed, incl. Schlafen family, and FAM176 family
Actg1, Fmn1, ENSMAUP00000005330, Actb, Pfn4, Synpo, Pfn1, Diaph1, Pfn3, Pfn2 -> Profilin, and Regulation of transepithelial transport
Slfn5, Sergef, Eva1b, Slfn11, Heatr9 -> Schlafen family, and FAM176 family
Prrg1, Trat1, Gm45521, Tnk1, Hsh2d, Rffl, Prkd2, Tmem260, Grcc10, Aig1, Zswim6, Prkd3, Itprid2, Arhgap31, Zswim9, Fam199x, Specc1l, Fam104a, Tespa1, Zswim5, Dkkl1, Plekha6, Arhgap32, Cptp, Tnk2, Ubash3a, Ccdc127, Rgcc, Srcin1, Rnf34, Zswim4, Prkd1 -> Mixed, incl. Zinc finger, SWIM-type, and Protein kinase D signaling
Tnk1, Hsh2d, Tmem260, Grcc10, Zswim6, Arhgap31, Zswim9, Fam199x, Specc1l, Zswim5, Dkkl1, Plekha6, Arhgap32, Tnk2, Rgcc, Srcin1, Zswim4 -> Mixed, incl. Zinc finger, SWIM-type, and Mig-6 domain
Tnk1, Hsh2d, Tmem260, Grcc10, Arhgap31, Specc1l, Dkkl1, Plekha6, Arhgap32, Tnk2, Srcin1 -> Mostly uncharacterized, incl. Mig-6 domain, and Actin interacting protein 3
Tnk1, Hsh2d, Tmem260, Arhgap31, Dkkl1, Tnk2 -> Mixed, incl. Mig-6 domain, and Regulation of testosterone biosynthetic process
Actg1, Actb, Pfn4, Pfn3, Pfn2 -> Profilin, and Regulation of transepithelial transport
Grcc10, Specc1l, Plekha6, Arhgap32, Srcin1 -> Mixed, incl. Actin interacting protein 3, and PKHA4-7, PH domain
Zswim6, Zswim9, Fam199x, Zswim5, Rgcc, Zswim4 -> Zinc finger, SWIM-type, and Negative regulation of fibroblast growth factor production
Prrg1, Trat1, Rffl, Aig1, Itprid2, Tespa1, Ubash3a, Rnf34 -> Mixed, incl. Protein TESPA1-like, and Negative regulation of cysteine-type endopeptidase activity involved in execution phase of apoptosis
Gkn1, Zg16, CUNH16orf91, Spin4, Cdx4, Gkn3, Btbd16, Agr3, LOC101825218, Medag, Fcgbp, Lypd3, ENSMAUP00000010504, Tff2, Cdx1, Fndc7, Gkn2, Tff3, Agr2, Zpld1, Gmcl1, Bricd5, Tff1 -> Mixed, incl. BRICHOS domain, and P-type trefoil, chordata
Gkn1, Zg16, CUNH16orf91, Spin4, Cdx4, Gkn3, Btbd16, LOC101825218, Medag, Fcgbp, ENSMAUP00000010504, Tff2, Cdx1, Gkn2, Tff3, Gmcl1, Tff1 -> Mixed, incl. P-type trefoil, chordata, and BRICHOS domain
Cdx4, Btbd16, Medag, Cdx1, Tff3 -> Caudal homeobox, and MEDAG/TEX26
Gkn1, Zg16, CUNH16orf91, Gkn3, Fcgbp, Tff2, Gkn2, Tff1 -> P-type trefoil, chordata, and BRICHOS domain
Agr3, Lypd3, Fndc7, Agr2, Zpld1, Bricd5 -> Mixed, incl. Thioredoxin-like, and Vestibular reflex
ENSMAUP00000001681, ENSMAUP00000002863, Blcap, ENSMAUP00000006048, Mier2, ENSMAUP00000006403, ENSMAUP00000008112, 1500009C09Rik, ENSMAUP00000011905, ENSMAUP00000012029, Mroh3, Gm20721, Olfr656, ENSMAUP00000017042, Wfdc21, LOC101834290, Ccdc163, Wiz, ENSMAUP00000023448, Lypd9, Nnat -> Mostly uncharacterized, incl. Coiled-coil domain-containing protein 159/163, and Pheromone response
Blcap, Mier2, ENSMAUP00000006403, ENSMAUP00000011905, Mroh3, Olfr656, Wfdc21, LOC101834290, Ccdc163, Wiz, Lypd9, Nnat -> Mostly uncharacterized, incl. Coiled-coil domain-containing protein 159/163, and Pheromone response
Mier2, Mroh3, Olfr656, Wfdc21, Wiz, Lypd9 -> Mixed, incl. Positive regulation of nuclear cell cycle DNA replication, and Mesoderm induction early response protein/metastasis-associated protein
